MapMan bin: Amino acid metabolism > biosynthesis > glutamate family > glutamate-derived amino acids > arginine > carbamoyl phosphate synthetase heterodimer > small subunit
Species: Glycine max
Database: MapMan bin assignment (PLAZA 5.0)
Identifier: 4.1.1.1.2.1.2
Parent bin: Amino acid metabolism > biosynthesis > glutamate family > glutamate-derived amino acids > arginine > carbamoyl phosphate synthetase heterodimer

Genes assigned to this bin (3):
- LOC100776931 (carbamoyl-phosphate synthase small chain, chloroplastic)
- LOC100788470 (carbamoyl-phosphate synthase small chain-like)
- LOC100806168 (carbamoyl-phosphate synthase small chain, chloroplastic)
